Organism: Priestia koreensis. Proteins placed by automatic annotation (unreviewed entries).

Sub-pathway: D-glyceraldehyde 3-phosphate and glycerone phosphate from D-tagatose 6-phosphate
Step 1 of 2: tagatose-6-phosphate kinase (EC 2.7.1.144). Genes: AMD01_17550 (A0A0M0KVV6)
  D-tagatofuranose 6-phosphate + ATP = D-tagatofuranose 1,6-bisphosphate + ADP + H(+) [RHEA:12420]

Pathway: D-tagatose 6-phosphate degradation (carbohydrate metabolism) in Priestia koreensis.
